Cell wall polysaccharide biosynthesis in Pseudonocardia ammonioxydans

Class: Cell wall biogenesis. Proteins placed by automatic annotation (unreviewed entries).

Other members. Genes: SAMN05216207_100956 (A0A1I4WS95)
